Type III secretion system in Halothermothrix orenii H 168

Genome GCF_000020485.1 (Clostridia); 6 of 37 orthologous groups present.

- FlgN, Flagellar biosynthesis/type III secretory pathway chaperone FlgN (COG3418): HORE_RS08925 (WP_083763031.1, 169 aa)
- SctL, Flagellar biosynthesis/Type III secretion system stator protein FliH/YscL/OrgB/HrpE, SctL family (COG1317): HORE_RS08785 (WP_015923407.1, 262 aa)
- SctN, Flagellar biosynthesis/Type III secretion system ATPase FliI/YscN/InvC/EscN, SctN family (COG1157): HORE_RS08780 (WP_015923406.1, 437 aa)
- SctQ, Flagellar biosynthesis/Type III secretion system protein FliN/YscQ/SpaO/HrcQ, SctQ family (COG1886): HORE_RS08720 (WP_226984152.1, 386 aa)
- YlqH, Type III secretion system substrate exporter, FlhB-like (COG2257): HORE_RS10310 (WP_015923709.1, 95 aa)
- YopM, Type III secretion system effector YopM, contains leucine-rich repeats (COG4886): HORE_RS10260 (WP_015923699.1, 531 aa), HORE_RS10265 (WP_041606088.1, 425 aa)
Not found in this genome: MltE (COG0741), LcrH (COG6021), LcrQ (COG6030), SctA (COG6009), SctB (COG6010), SctD (COG6011), SctE (COG5613), SctF (COG6012), SctG (COG3126), SctI (COG6013), SctJ (COG4669), SctK (COG6014), SctO (COG6015), SctP (COG6016), SctR (COG4790), SctS (COG4794), SctT (COG4791), SctU (COG4792), SctV (COG4789), SctW (COG6017), SycN (COG6023), TyeA (COG6024), YopE (COG6025), YopH (COG5599), YopP (COG6026), YopR (COG6028), YopT (COG6029), YscB (COG6020), YscE (COG6019), YscG (COG6018), YscX (COG6022)
